Pathway: Naphthalene degradation - Desulfitobacterium dichloroeliminans
KEGG pathway ddl00626
Organism: Desulfitobacterium dichloroeliminans (Prokaryotes > Bacteria > Clostridia > Desulfitobacterium)
Genes are placed on KEGG's reference pathway by orthology. The organism may not use every step.
Class: Metabolism > Xenobiotics biodegradation and metabolism

Reactions:
- 1-Hydroxymethylnaphthalene => 1-Naphthaldehyde. 1-Hydroxymethylnaphthalene + NAD+ <=> 1-Naphthaldehyde + NADH + H+ (R06917, EC 1.1.1.1). Catalysed by S-(hydroxymethyl)glutathione dehydrogenase / alcohol dehydrogenase: Desdi_2924; alcohol dehydrogenase, propanol-preferring: Desdi_1621.
- (2-Naphthyl)methanol => 2-Naphthaldehyde. (2-Naphthyl)methanol + NAD+ <=> 2-Naphthaldehyde + NADH + H+ (R06927, EC 1.1.1.1). Catalysed by S-(hydroxymethyl)glutathione dehydrogenase / alcohol dehydrogenase: Desdi_2924; alcohol dehydrogenase, propanol-preferring: Desdi_1621.
